DTMP biosynthesis via salvage pathway in Propithecus coquereli

Class: Pyrimidine metabolism. Proteins placed by automatic annotation (unreviewed entries).

Sub-pathway: dTMP from thymine
Step 1 of 2: thymidine phosphorylase (EC 2.4.2.4); pyrimidine-nucleoside phosphorylase (EC 2.4.2.2). Genes: ENSPCOG00000022381.1 (A0A2K6G3G1)
  thymidine + phosphate = 2-deoxy-alpha-D-ribose 1-phosphate + thymine [RHEA:16037]
